Organism: Lonicera japonica
Source: MapMan bin assignment (PLAZA 5.0)

Genes assigned to this bin (1):
- Lj4C108T3

MapMan bin: Secondary metabolism > phenolics > flavonoid biosynthesis > polyketide/acetate pathway > acetyl-CoA carboxylase (ACC)
Identifier: 9.2.2.1.4
Parent bin: Secondary metabolism > phenolics > flavonoid biosynthesis > polyketide/acetate pathway
